One subsystem of Gut microbiome atlas model msp_1388, a genome-scale metabolic model of unclassified Coprococcus (metagenomic species pangenome msp_1388): 3 reactions.
The model file names no subsystems; reactions are grouped by the subsystem or pathway that their identifiers have in BiGG, VMH, KEGG or MetaCyc, so a group may be only a fragment of its pathway.

reaction | equation | compartment | EC | gene rule | PMID
Biotin:CoA ligase (AMP-forming) | PPi + Biotinyl-5-AMP → ATP + H+ + BIOT | cytosol | 6.2.1.11, 6.3.4.9, 6.3.4.10, 6.3.4.11, 6.3.4.15 | - | -
6-Carboxyhexanoyl-CoA:L-alanine C-carboxyhexanoyltransferase | L-Alanine + H+ + Pimeloyl-CoA → CoA + CO2 + 8-Amino-7-oxononanoate | cytosol | 2.3.1.47 | - | -
Biotinyl-5'-AMP:apo-[carboxylase] ligase (AMP-forming) | Biotinyl-5-AMP + Apo-[carboxylase] → AMP + Holo-[carboxylase] | cytosol | 6.3.4.9, 6.3.4.10, 6.3.4.11, 6.3.4.15 | - | -

Subsystem: Biotin metabolism